# Protein modification > phosphorylation > protein aspartate phosphatase superfamily > FCP phosphatase families > subcluster J phosphatase

Organism: Solanum lycopersicum
Source: MapMan bin assignment (PLAZA 5.0)

Genes assigned to this bin (2):
- Solyc01g058590.1
- LOC101247564 (ubiquitin-like domain-containing CTD phosphatase)

Identifier: 18.4.26.1.8
Parent bin: Protein modification > phosphorylation > protein aspartate phosphatase superfamily > FCP phosphatase families
